Organism: Bacillus thuringiensis. Proteins placed by automatic annotation (unreviewed entries).

Sub-pathway: L-glutamate 5-semialdehyde from L-glutamate
Step 1 of 2: glutamate 5-kinase (EC 2.7.2.11). Genes: proB (CAB88_15205, A0A1W6WP77)
  L-glutamate + ATP = L-glutamyl 5-phosphate + ADP [RHEA:14877]
Step 2 of 2: glutamate-5-semialdehyde dehydrogenase (EC 1.2.1.41). Genes: proA (CAB88_15200, A0A1W6WP39)
  L-glutamate 5-semialdehyde + phosphate + NADP(+) = L-glutamyl 5-phosphate + NADPH + H(+) [RHEA:19541]

Sub-pathway: L-glutamate 5-semialdehyde from L-ornithine
Step 1 of 1: ornithine aminotransferase (EC 2.6.1.13). Genes: rocD (CAB88_05350, A0A0K0Q8S3)
  a 2-oxocarboxylate + L-ornithine = L-glutamate 5-semialdehyde + an L-alpha-amino acid [RHEA:13877]

Sub-pathway: L-proline from L-glutamate 5-semialdehyde
Step 1 of 1: pyrroline-5-carboxylate reductase (EC 1.5.1.2). Genes: proC (CAB88_00230, A0A1B1KZ33), proC (CAB88_12335, A0A1W6WMK9), proC (CAB88_15215, A0A1W6WP54)
  L-proline + NAD(+) = (S)-1-pyrroline-5-carboxylate + NADH + 2 H(+) [RHEA:14105]
  L-proline + NADP(+) = (S)-1-pyrroline-5-carboxylate + NADPH + 2 H(+) [RHEA:14109]
Step 1 of 1: pyrroline-5-carboxylate reductase (EC 1.5.1.2). Genes: proC (CAB88_22220, A0A0K0QHJ8), proC (CAB88_21205, A0A1B1LBA4)
  L-proline + NADP(+) = (S)-1-pyrroline-5-carboxylate + NADPH + 2 H(+) [RHEA:14109]
  L-proline + NAD(+) = (S)-1-pyrroline-5-carboxylate + NADH + 2 H(+) [RHEA:14105]

Pathway: L-proline biosynthesis (amino-acid biosynthesis) in Bacillus thuringiensis.
